N(7)-methylguanine-tRNA biosynthesis in Zhongshania aliphaticivorans

Class: tRNA modification. Proteins placed by automatic annotation (unreviewed entries).

Member: tRNA (guanine(46)-N(7))-methyltransferase (EC 2.1.1.33). Genes: trmB_1 (IHBHHGIJ_00182, A0A5S9MT23)
  guanosine(46) in tRNA + S-adenosyl-L-methionine = N(7)-methylguanosine(46) in tRNA + S-adenosyl-L-homocysteine [RHEA:42708]
